A KEGG organism pathway
Organism: Segatella oris (Prokaryotes > Bacteria > Bacteroidota > Segatella)
Projected from a reference pathway through KEGG orthologs, so not all of it need apply to this organism.

Reaction sequence 1
1) 3-Phospho-D-glycerate => 3-Phosphonooxypyruvate. 3-Phospho-D-glycerate + NAD+ <=> 3-Phosphonooxypyruvate + NADH + H+ (R01513, EC 1.1.1.95). Catalysed by D-3-phosphoglycerate dehydrogenase / 2-oxoglutarate reductase: serA (NCTC13071_01880).
2) 3-Phosphonooxypyruvate => O-Phospho-L-serine. O-Phospho-L-serine + 2-Oxoglutarate <=> 3-Phosphonooxypyruvate + L-Glutamate (R04173, EC 2.6.1.52). Catalysed by phosphoserine aminotransferase: serC (NCTC13071_01881).
3) O-Phospho-L-serine => L-Serine. O-Phospho-L-serine + H2O <=> L-Serine + Orthophosphate (R00582, EC 3.1.3.3). Catalysed by phosphoserine phosphatase: serB (NCTC13071_00150).

Reaction sequence 2 (genes listed for only part of it)
1) D-Ribulose 5-phosphate + Formaldehyde => D-arabino-Hex-3-ulose 6-phosphate. Reaction R05338. No gene is listed for this step.
2) D-arabino-Hex-3-ulose 6-phosphate => D-Fructose 6-phosphate. Reaction R05339. No gene is listed for this step.
3) D-Fructose 6-phosphate => D-Fructose 1,6-bisphosphate. ATP + D-Fructose 6-phosphate <=> ADP + D-Fructose 1,6-bisphosphate (R00756, EC 2.7.1.11). Catalysed by 6-phosphofructokinase 1: pfkA_1 (NCTC13071_01318).
4) D-Fructose 1,6-bisphosphate <=> D-Glyceraldehyde 3-phosphate. D-Fructose 1,6-bisphosphate <=> Glycerone phosphate + D-Glyceraldehyde 3-phosphate (R01068, EC 4.1.2.13). Catalysed by fructose-bisphosphate aldolase, class II: fda (NCTC13071_02388).

Further reactions
* Glycine => L-Serine. 5,10-Methylenetetrahydrofolate + Glycine + H2O <=> Tetrahydrofolate + L-Serine (R00945, EC 2.1.2.1). Catalysed by glycine hydroxymethyltransferase: glyA (NCTC13071_01492).
* Hydroxypyruvate => D-Glycerate. D-Glycerate + NAD+ <=> Hydroxypyruvate + NADH + H+ (R01388, EC 1.1.1.29). Catalysed by glycerate dehydrogenase: NCTC13071_01719.
* 2-Phospho-D-glycerate <=> Phosphoenolpyruvate. 2-Phospho-D-glycerate <=> Phosphoenolpyruvate + H2O (R00658, EC 4.2.1.11). Catalysed by enolase 1/2/3: eno (NCTC13071_00830).
* Oxaloacetate => (S)-Malate. (S)-Malate + NAD+ <=> Oxaloacetate + NADH + H+ (R00342, EC 1.1.1.37). Catalysed by malate dehydrogenase: mdh (NCTC13071_00263).
* Acetate <=> Acetyl phosphate. ATP + Acetate <=> ADP + Acetyl phosphate (R00315, EC 2.7.2.1). Catalysed by acetate kinase: ackA (NCTC13071_02560).
* Acetyl phosphate <=> Acetyl-CoA. Acetyl-CoA + Orthophosphate <=> CoA + Acetyl phosphate (R00230, EC 2.3.1.8). Catalysed by phosphate acetyltransferase: pta (NCTC13071_02559).
* Acetate <=> Acetyl-CoA. ATP + Acetate + CoA <=> AMP + Diphosphate + Acetyl-CoA (R00235, EC 6.2.1.1). Catalysed by acetyl-CoA synthetase: acs (NCTC13071_02536).
* (2R)-3-Sulfolactate => 3-Sulfopyruvate. (2R)-3-Sulfolactate + NAD+ <=> 3-Sulfopyruvate + NADH + H+ (R07136, EC 1.1.1.37). Catalysed by malate dehydrogenase: mdh.
* D-Fructose 1,6-bisphosphate => D-Fructose 6-phosphate. D-Fructose 1,6-bisphosphate + H2O <=> D-Fructose 6-phosphate + Orthophosphate (R00762, EC 3.1.3.11). Catalysed by fructose-1,6-bisphosphatase III: fbp (NCTC13071_01588).
* L-Serine => 5,10-Methylenetetrahydromethanopterin. L-Serine + 5,6,7,8-Tetrahydromethanopterin <=> 5,10-Methylenetetrahydromethanopterin + Glycine + H2O (R09099, EC 2.1.2.1). Catalysed by glycine hydroxymethyltransferase: glyA.
* 2-Phospho-D-glycerate <=> 3-Phospho-D-glycerate (R01518, EC 5.4.2.12). Catalysed by 2,3-bisphosphoglycerate-independent phosphoglycerate mutase: gpmI (NCTC13071_02597); 2,3-bisphosphoglycerate-independent phosphoglycerate mutase: NCTC13071_01644.

This pathway is Methane metabolism - Segatella oris.
KEGG pathway poc00680
Class: Metabolism > Energy metabolism

Modules complete in this genome
* Serine biosynthesis, glycerate-3P => serine (M00020)
